Peaxi162Scf00159g00167 targets (part 1 of 5)
Petunia axillaris, PlantRegMap

Method: promoter scan with the factor's binding motif, no further support

Genes with the motif in their promoter (5431):
Peaxi162Scf00000g00285, Peaxi162Scf00000g00441, Peaxi162Scf00000g00682, Peaxi162Scf00000g00692, Peaxi162Scf00000g00776, Peaxi162Scf00000g00783, Peaxi162Scf00000g00814, Peaxi162Scf00000g00839, Peaxi162Scf00000g03512, Peaxi162Scf00000g04013, Peaxi162Scf00000g04014, Peaxi162Scf00000g05114, Peaxi162Scf00000g05836, Peaxi162Scf00000g07210, Peaxi162Scf00000g07812, Peaxi162Scf00000g43013, Peaxi162Scf00000g43014, Peaxi162Scf00000g59005, Peaxi162Scf00000g61002, Peaxi162Scf00000g61010, Peaxi162Scf00001g00019, Peaxi162Scf00001g00026, Peaxi162Scf00001g00054, Peaxi162Scf00001g00056, Peaxi162Scf00001g00057,
Peaxi162Scf00001g00065, Peaxi162Scf00001g00104, Peaxi162Scf00001g00152, Peaxi162Scf00001g00157, Peaxi162Scf00001g00252, Peaxi162Scf00001g00283, Peaxi162Scf00001g00295, Peaxi162Scf00001g00303, Peaxi162Scf00001g00306, Peaxi162Scf00001g00311, Peaxi162Scf00001g00333, Peaxi162Scf00001g00433, Peaxi162Scf00001g00451, Peaxi162Scf00001g00452, Peaxi162Scf00001g00492, Peaxi162Scf00001g00565, Peaxi162Scf00001g04022, Peaxi162Scf00001g04121, Peaxi162Scf00001g04232, Peaxi162Scf00001g04911, Peaxi162Scf00001g10217, Peaxi162Scf00001g10525, Peaxi162Scf00001g13011, Peaxi162Scf00001g34002, Peaxi162Scf00001t00021,
Peaxi162Scf00002g00042, Peaxi162Scf00002g00043, Peaxi162Scf00002g00093, Peaxi162Scf00002g00107, Peaxi162Scf00002g00121, Peaxi162Scf00002g00126, Peaxi162Scf00002g00216, Peaxi162Scf00002g00218, Peaxi162Scf00002g00261, Peaxi162Scf00002g00717, Peaxi162Scf00002g01319, Peaxi162Scf00002g01621, Peaxi162Scf00002g02215, Peaxi162Scf00002g02318, Peaxi162Scf00002g02821, Peaxi162Scf00002g03611, Peaxi162Scf00002g03915, Peaxi162Scf00002g05210, Peaxi162Scf00002g05433, Peaxi162Scf00002g05435, Peaxi162Scf00002g10416, Peaxi162Scf00003g00001, Peaxi162Scf00003g00002, Peaxi162Scf00003g00107, Peaxi162Scf00003g00123,
Peaxi162Scf00003g00329, Peaxi162Scf00003g00335, Peaxi162Scf00003g00479, Peaxi162Scf00003g00717, Peaxi162Scf00003g01126, Peaxi162Scf00003g01323, Peaxi162Scf00003g01335, Peaxi162Scf00003g01435, Peaxi162Scf00003g01514, Peaxi162Scf00003g01523, Peaxi162Scf00003g01818, Peaxi162Scf00003g02037, Peaxi162Scf00003g02334, Peaxi162Scf00003g02441, Peaxi162Scf00003g02544, Peaxi162Scf00003g02633, Peaxi162Scf00003g02634, Peaxi162Scf00003g02840, Peaxi162Scf00003g02926, Peaxi162Scf00003g03230, Peaxi162Scf00003g03332, Peaxi162Scf00003g03341, Peaxi162Scf00003g03345, Peaxi162Scf00003g03546, Peaxi162Scf00003g03547,
Peaxi162Scf00003g03734, Peaxi162Scf00003g03739, Peaxi162Scf00003g03752, Peaxi162Scf00003g03824, Peaxi162Scf00003g03830, Peaxi162Scf00003g03831, Peaxi162Scf00003g03946, Peaxi162Scf00003g04035, Peaxi162Scf00003g04125, Peaxi162Scf00003g04127, Peaxi162Scf00003g04210, Peaxi162Scf00003g04425, Peaxi162Scf00003g04724, Peaxi162Scf00003g04738, Peaxi162Scf00003g04831, Peaxi162Scf00003g04836, Peaxi162Scf00003g04929, Peaxi162Scf00003g05023, Peaxi162Scf00003g05024, Peaxi162Scf00003g05227, Peaxi162Scf00003g05232, Peaxi162Scf00003g05235, Peaxi162Scf00003g05237, Peaxi162Scf00003g05239, Peaxi162Scf00003g05246,
Peaxi162Scf00003g05340, Peaxi162Scf00003g05376, Peaxi162Scf00003g05391, Peaxi162Scf00004g00010, Peaxi162Scf00004g00022, Peaxi162Scf00004g00110, Peaxi162Scf00004g00237, Peaxi162Scf00004g00343, Peaxi162Scf00004g00362, Peaxi162Scf00004g00378, Peaxi162Scf00004g00448, Peaxi162Scf00004g01815, Peaxi162Scf00004g02222, Peaxi162Scf00004g02328, Peaxi162Scf00004g02410, Peaxi162Scf00004g02528, Peaxi162Scf00004g03412, Peaxi162Scf00004g03912, Peaxi162Scf00004g04011, Peaxi162Scf00004g04124, Peaxi162Scf00004g04522, Peaxi162Scf00004g04525, Peaxi162Scf00004g04620, Peaxi162Scf00004g10118, Peaxi162Scf00005g00493,
Peaxi162Scf00005g00618, Peaxi162Scf00005g01018, Peaxi162Scf00005g01511, Peaxi162Scf00005g03811, Peaxi162Scf00005g04016, Peaxi162Scf00005g04017, Peaxi162Scf00006g00031, Peaxi162Scf00006g00098, Peaxi162Scf00006g00099, Peaxi162Scf00006g00111, Peaxi162Scf00006g00317, Peaxi162Scf00006g00319, Peaxi162Scf00006g00371, Peaxi162Scf00006g00389, Peaxi162Scf00006g00418, Peaxi162Scf00006g00511, Peaxi162Scf00006g00522, Peaxi162Scf00006g00810, Peaxi162Scf00006g01510, Peaxi162Scf00006g02411, Peaxi162Scf00006g02414, Peaxi162Scf00006g03310, Peaxi162Scf00006g03314, Peaxi162Scf00006g03625, Peaxi162Scf00006g04217,
Peaxi162Scf00006g04222, Peaxi162Scf00006g10316, Peaxi162Scf00007g00011, Peaxi162Scf00007g00072, Peaxi162Scf00007g00126, Peaxi162Scf00007g00131, Peaxi162Scf00007g00141, Peaxi162Scf00007g00179, Peaxi162Scf00007g00223, Peaxi162Scf00007g00254, Peaxi162Scf00007g00287, Peaxi162Scf00007g00315, Peaxi162Scf00007g00318, Peaxi162Scf00007g00823, Peaxi162Scf00007g00831, Peaxi162Scf00007g00833, Peaxi162Scf00007g00934, Peaxi162Scf00007g01016, Peaxi162Scf00007g01115, Peaxi162Scf00007g01230, Peaxi162Scf00007g01310, Peaxi162Scf00007g01329, Peaxi162Scf00007g01333, Peaxi162Scf00007g01417, Peaxi162Scf00007g01610,
Peaxi162Scf00007g01628, Peaxi162Scf00007g01728, Peaxi162Scf00007g01823, Peaxi162Scf00007g02010, Peaxi162Scf00007g02125, Peaxi162Scf00007g02414, Peaxi162Scf00007g02726, Peaxi162Scf00007g02729, Peaxi162Scf00007g02826, Peaxi162Scf00007g02859, Peaxi162Scf00007g10222, Peaxi162Scf00007t00121, Peaxi162Scf00007t00171, Peaxi162Scf00008g00001, Peaxi162Scf00008g00011, Peaxi162Scf00008g00012, Peaxi162Scf00008g00144, Peaxi162Scf00008g00441, Peaxi162Scf00008g00459, Peaxi162Scf00008g00476, Peaxi162Scf00008g00479, Peaxi162Scf00008g00488, Peaxi162Scf00008g00499, Peaxi162Scf00008g00716, Peaxi162Scf00008g02114,
Peaxi162Scf00008g02125, Peaxi162Scf00009g00027, Peaxi162Scf00009g00112, Peaxi162Scf00009g00195, Peaxi162Scf00009g00217, Peaxi162Scf00009g00227, Peaxi162Scf00009g00310, Peaxi162Scf00009g00342, Peaxi162Scf00009g00348, Peaxi162Scf00009g00423, Peaxi162Scf00009g00521, Peaxi162Scf00009g00525, Peaxi162Scf00009g00624, Peaxi162Scf00009g00811, Peaxi162Scf00009g00812, Peaxi162Scf00009g01232, Peaxi162Scf00009g01526, Peaxi162Scf00009g01531, Peaxi162Scf00009g01813, Peaxi162Scf00009g02530, Peaxi162Scf00009g03018, Peaxi162Scf00009g10337, Peaxi162Scf00009t00001, Peaxi162Scf00010g00022, Peaxi162Scf00010g00091,
Peaxi162Scf00010g00116, Peaxi162Scf00010g00306, Peaxi162Scf00010g00308, Peaxi162Scf00010g00361, Peaxi162Scf00010g00512, Peaxi162Scf00010g01113, Peaxi162Scf00010g02712, Peaxi162Scf00011g00031, Peaxi162Scf00011g00032, Peaxi162Scf00011g00045, Peaxi162Scf00011g00061, Peaxi162Scf00011g00092, Peaxi162Scf00011g00157, Peaxi162Scf00011g00242, Peaxi162Scf00011g00271, Peaxi162Scf00011g00321, Peaxi162Scf00011g00323, Peaxi162Scf00011g00363, Peaxi162Scf00011g00413, Peaxi162Scf00011g00428, Peaxi162Scf00011g00627, Peaxi162Scf00011g00636, Peaxi162Scf00011g00750, Peaxi162Scf00011g00819, Peaxi162Scf00011g00933,
Peaxi162Scf00011g00939, Peaxi162Scf00011g00941, Peaxi162Scf00011g01324, Peaxi162Scf00011g01424, Peaxi162Scf00011g01425, Peaxi162Scf00011g01513, Peaxi162Scf00011g01537, Peaxi162Scf00011g01619, Peaxi162Scf00011g01639, Peaxi162Scf00011g01729, Peaxi162Scf00011g01923, Peaxi162Scf00012g00269, Peaxi162Scf00012g00326, Peaxi162Scf00012g01813, Peaxi162Scf00012g01814, Peaxi162Scf00012g01926, Peaxi162Scf00013g00047, Peaxi162Scf00013g00069, Peaxi162Scf00013g00075, Peaxi162Scf00013g00106, Peaxi162Scf00013g00140, Peaxi162Scf00013g00226, Peaxi162Scf00013g00287, Peaxi162Scf00013g00288, Peaxi162Scf00013g00332,
Peaxi162Scf00013g00337, Peaxi162Scf00013g00437, Peaxi162Scf00013g00510, Peaxi162Scf00013g00737, Peaxi162Scf00013g00738, Peaxi162Scf00013g00842, Peaxi162Scf00013g00937, Peaxi162Scf00013g00938, Peaxi162Scf00013g01020, Peaxi162Scf00013g01023, Peaxi162Scf00013g01231, Peaxi162Scf00013g01239, Peaxi162Scf00013g01241, Peaxi162Scf00013g02613, Peaxi162Scf00013g03327, Peaxi162Scf00013g03334, Peaxi162Scf00013g03427, Peaxi162Scf00013g03445, Peaxi162Scf00014g00021, Peaxi162Scf00014g00029, Peaxi162Scf00014g00156, Peaxi162Scf00014g00192, Peaxi162Scf00014g00222, Peaxi162Scf00014g00412, Peaxi162Scf00014g00811,
Peaxi162Scf00014g00924, Peaxi162Scf00014g01318, Peaxi162Scf00014g01420, Peaxi162Scf00014g01719, Peaxi162Scf00014g02412, Peaxi162Scf00014g02419, Peaxi162Scf00014g02734, Peaxi162Scf00014g02915, Peaxi162Scf00014g10124, Peaxi162Scf00015g00037, Peaxi162Scf00015g00040, Peaxi162Scf00015g00043, Peaxi162Scf00015g00069, Peaxi162Scf00015g00125, Peaxi162Scf00015g00133, Peaxi162Scf00015g00181, Peaxi162Scf00015g00226, Peaxi162Scf00015g00232, Peaxi162Scf00015g00238, Peaxi162Scf00015g00241, Peaxi162Scf00015g00247, Peaxi162Scf00015g00326, Peaxi162Scf00015g00347, Peaxi162Scf00015g00416, Peaxi162Scf00015g00459,
Peaxi162Scf00015g00523, Peaxi162Scf00015g00527, Peaxi162Scf00015g00537, Peaxi162Scf00015g00622, Peaxi162Scf00015g00623, Peaxi162Scf00015g00720, Peaxi162Scf00015g00816, Peaxi162Scf00015g00942, Peaxi162Scf00015g00944, Peaxi162Scf00015g01035, Peaxi162Scf00015g01040, Peaxi162Scf00015g01216, Peaxi162Scf00015g01517, Peaxi162Scf00015g01910, Peaxi162Scf00015g02018, Peaxi162Scf00015g02216, Peaxi162Scf00015g02918, Peaxi162Scf00015g03118, Peaxi162Scf00015t00101, Peaxi162Scf00015t00112, Peaxi162Scf00015t00161, Peaxi162Scf00016g00007, Peaxi162Scf00016g00015, Peaxi162Scf00016g00038, Peaxi162Scf00016g00067,
Peaxi162Scf00016g00148, Peaxi162Scf00016g00157, Peaxi162Scf00016g00161, Peaxi162Scf00016g00198, Peaxi162Scf00016g00202, Peaxi162Scf00016g00223, Peaxi162Scf00016g00234, Peaxi162Scf00016g00324, Peaxi162Scf00016g00345, Peaxi162Scf00016g00424, Peaxi162Scf00016g00621, Peaxi162Scf00016g00625, Peaxi162Scf00016g00734, Peaxi162Scf00016g00739, Peaxi162Scf00016g00832, Peaxi162Scf00016g00930, Peaxi162Scf00016g00944, Peaxi162Scf00016g01036, Peaxi162Scf00016g01133, Peaxi162Scf00016g01215, Peaxi162Scf00016g01216, Peaxi162Scf00016g01230, Peaxi162Scf00016g01356, Peaxi162Scf00016g01732, Peaxi162Scf00016g01744,
Peaxi162Scf00016g01822, Peaxi162Scf00016g01945, Peaxi162Scf00016g02029, Peaxi162Scf00016g02120, Peaxi162Scf00016g02128, Peaxi162Scf00016g02216, Peaxi162Scf00016g02313, Peaxi162Scf00016g02325, Peaxi162Scf00016g02336, Peaxi162Scf00016g02620, Peaxi162Scf00016g02622, Peaxi162Scf00016g02624, Peaxi162Scf00016g02734, Peaxi162Scf00016g02740, Peaxi162Scf00016g03017, Peaxi162Scf00016g03019, Peaxi162Scf00016g03122, Peaxi162Scf00016g03128, Peaxi162Scf00016g03437, Peaxi162Scf00016t00291, Peaxi162Scf00016t00297, Peaxi162Scf00016t00298, Peaxi162Scf00017g00085, Peaxi162Scf00017g00118, Peaxi162Scf00017g00219,
Peaxi162Scf00017g00288, Peaxi162Scf00017g00308, Peaxi162Scf00017g00315, Peaxi162Scf00017g00317, Peaxi162Scf00017g02121, Peaxi162Scf00017g02219, Peaxi162Scf00017g02232, Peaxi162Scf00017g02310, Peaxi162Scf00017g02331, Peaxi162Scf00017g02335, Peaxi162Scf00017g02433, Peaxi162Scf00017g02624, Peaxi162Scf00017g02641, Peaxi162Scf00017g02910, Peaxi162Scf00017g02915, Peaxi162Scf00017g03039, Peaxi162Scf00017g03040, Peaxi162Scf00017g03129, Peaxi162Scf00017g03253, Peaxi162Scf00017g03259, Peaxi162Scf00017g03281, Peaxi162Scf00017t00291, Peaxi162Scf00018g00104, Peaxi162Scf00018g00134, Peaxi162Scf00018g00154,
Peaxi162Scf00018g02017, Peaxi162Scf00018g02018, Peaxi162Scf00019g00095, Peaxi162Scf00019g00174, Peaxi162Scf00019g00211, Peaxi162Scf00019g01111, Peaxi162Scf00019t00281, Peaxi162Scf00020g00031, Peaxi162Scf00020g00041, Peaxi162Scf00020g00055, Peaxi162Scf00020g00124, Peaxi162Scf00020g00152, Peaxi162Scf00020g00155, Peaxi162Scf00020g00185, Peaxi162Scf00020g00322, Peaxi162Scf00020g00526, Peaxi162Scf00020g00718, Peaxi162Scf00020g00731, Peaxi162Scf00020g00814, Peaxi162Scf00020g01120, Peaxi162Scf00020g01128, Peaxi162Scf00020g01220, Peaxi162Scf00020g01226, Peaxi162Scf00020g01516, Peaxi162Scf00020g01928,
Peaxi162Scf00020g01929, Peaxi162Scf00020g02135, Peaxi162Scf00021g00112, Peaxi162Scf00021g00117, Peaxi162Scf00021g00237, Peaxi162Scf00021g00523, Peaxi162Scf00021g00721, Peaxi162Scf00021g00922, Peaxi162Scf00021g01111, Peaxi162Scf00021g01316, Peaxi162Scf00021g01317, Peaxi162Scf00021g01411, Peaxi162Scf00021g01519, Peaxi162Scf00021g01613, Peaxi162Scf00021g01715, Peaxi162Scf00021g01723, Peaxi162Scf00021g02414, Peaxi162Scf00021g02523, Peaxi162Scf00021g02619, Peaxi162Scf00022g00204, Peaxi162Scf00022g00217, Peaxi162Scf00022g01210, Peaxi162Scf00023g00417, Peaxi162Scf00023g00418, Peaxi162Scf00023g00718,
Peaxi162Scf00023g01024, Peaxi162Scf00023g01330, Peaxi162Scf00023g01811, Peaxi162Scf00023g02225, Peaxi162Scf00023g02310, Peaxi162Scf00023g02534, Peaxi162Scf00024g00091, Peaxi162Scf00024g00136, Peaxi162Scf00024g00165, Peaxi162Scf00024g00251, Peaxi162Scf00024g00291, Peaxi162Scf00024g00315, Peaxi162Scf00024g01815, Peaxi162Scf00024g01820, Peaxi162Scf00024g03012, Peaxi162Scf00024t00301, Peaxi162Scf00025g00014, Peaxi162Scf00025g00019, Peaxi162Scf00025g00286, Peaxi162Scf00025g00312, Peaxi162Scf00025g00313, Peaxi162Scf00025g00342, Peaxi162Scf00025g02217, Peaxi162Scf00025g02219, Peaxi162Scf00025g02322,
Peaxi162Scf00025g02432, Peaxi162Scf00025g02433, Peaxi162Scf00025g02619, Peaxi162Scf00025g02828, Peaxi162Scf00025g03219, Peaxi162Scf00025g03225, Peaxi162Scf00025g03227, Peaxi162Scf00025g10312, Peaxi162Scf00026g00245, Peaxi162Scf00026g00275, Peaxi162Scf00026g00296, Peaxi162Scf00026g01511, Peaxi162Scf00026g01919, Peaxi162Scf00026g01922, Peaxi162Scf00026g02312, Peaxi162Scf00026g02510, Peaxi162Scf00026g03217, Peaxi162Scf00027g00016, Peaxi162Scf00027g00057, Peaxi162Scf00027g00106, Peaxi162Scf00027g00138, Peaxi162Scf00027g00145, Peaxi162Scf00027g00212, Peaxi162Scf00027g00235, Peaxi162Scf00027g02615,
Peaxi162Scf00028g00124, Peaxi162Scf00028g00133, Peaxi162Scf00028g00183, Peaxi162Scf00028g00273, Peaxi162Scf00028g00301, Peaxi162Scf00028g00413, Peaxi162Scf00029g00077, Peaxi162Scf00029g00164, Peaxi162Scf00029g00165, Peaxi162Scf00029g00171, Peaxi162Scf00029g00287, Peaxi162Scf00029g00307, Peaxi162Scf00029g01515, Peaxi162Scf00029g02411, Peaxi162Scf00029g02524, Peaxi162Scf00029g02618, Peaxi162Scf00029g02710, Peaxi162Scf00029g02813, Peaxi162Scf00029g02912, Peaxi162Scf00029g03213, Peaxi162Scf00029g03217, Peaxi162Scf00030g00042, Peaxi162Scf00030g00043, Peaxi162Scf00030g00052, Peaxi162Scf00030g00152,
Peaxi162Scf00030g00157, Peaxi162Scf00030g00192, Peaxi162Scf00030g00224, Peaxi162Scf00030g00410, Peaxi162Scf00030g00416, Peaxi162Scf00030g00515, Peaxi162Scf00030g00519, Peaxi162Scf00030g00610, Peaxi162Scf00030g00611, Peaxi162Scf00030g00816, Peaxi162Scf00030g01522, Peaxi162Scf00030g01713, Peaxi162Scf00030g01721, Peaxi162Scf00030g02011, Peaxi162Scf00030g02221, Peaxi162Scf00030g02412, Peaxi162Scf00030g02723, Peaxi162Scf00031g00042, Peaxi162Scf00031g00201, Peaxi162Scf00031g00229, Peaxi162Scf00031g00232, Peaxi162Scf00031g00258, Peaxi162Scf00031g01524, Peaxi162Scf00031g02917, Peaxi162Scf00032g00063,
Peaxi162Scf00032g00102, Peaxi162Scf00032g00106, Peaxi162Scf00032g00125, Peaxi162Scf00032g00147, Peaxi162Scf00032g00282, Peaxi162Scf00032g00821, Peaxi162Scf00032g00921, Peaxi162Scf00032g02018, Peaxi162Scf00032g02024, Peaxi162Scf00032g02319, Peaxi162Scf00032g02724, Peaxi162Scf00032g02811, Peaxi162Scf00032g02911, Peaxi162Scf00033g00001, Peaxi162Scf00033g00069, Peaxi162Scf00033g00202, Peaxi162Scf00033g00610, Peaxi162Scf00033g01315, Peaxi162Scf00033g01322, Peaxi162Scf00033g01410, Peaxi162Scf00033g01611, Peaxi162Scf00033g01722, Peaxi162Scf00033g01916, Peaxi162Scf00033g02833, Peaxi162Scf00033g02837,
Peaxi162Scf00034g00141, Peaxi162Scf00034g00147, Peaxi162Scf00034g00176, Peaxi162Scf00034g00413, Peaxi162Scf00034g00515, Peaxi162Scf00034g00825, Peaxi162Scf00034g00911, Peaxi162Scf00034g01115, Peaxi162Scf00034g01413, Peaxi162Scf00034t00041, Peaxi162Scf00035g00262, Peaxi162Scf00035g00313, Peaxi162Scf00035g00315, Peaxi162Scf00035g00414, Peaxi162Scf00035g01816, Peaxi162Scf00035g02213, Peaxi162Scf00035g02524, Peaxi162Scf00035g02617, Peaxi162Scf00035g03129, Peaxi162Scf00036g00014, Peaxi162Scf00036g00016, Peaxi162Scf00036g00035, Peaxi162Scf00036g00148, Peaxi162Scf00036g00158, Peaxi162Scf00036g00217,
Peaxi162Scf00036g00222, Peaxi162Scf00036g00225, Peaxi162Scf00036g00320, Peaxi162Scf00036g00710, Peaxi162Scf00036g01311, Peaxi162Scf00036g01811, Peaxi162Scf00036g02019, Peaxi162Scf00037g00041, Peaxi162Scf00037g00092, Peaxi162Scf00037g00096, Peaxi162Scf00037g00099, Peaxi162Scf00037g00123, Peaxi162Scf00037g00191, Peaxi162Scf00037g00238, Peaxi162Scf00037g00328, Peaxi162Scf00037g00517, Peaxi162Scf00037g00631, Peaxi162Scf00037g00716, Peaxi162Scf00037g00924, Peaxi162Scf00037g01026, Peaxi162Scf00037g01030, Peaxi162Scf00037g01225, Peaxi162Scf00037g01324, Peaxi162Scf00037g01417, Peaxi162Scf00037g01515,
Peaxi162Scf00037g01523, Peaxi162Scf00037g01717, Peaxi162Scf00037g01721, Peaxi162Scf00037t00091, Peaxi162Scf00038g00010, Peaxi162Scf00038g00011, Peaxi162Scf00038g00116, Peaxi162Scf00038g00118, Peaxi162Scf00038g00120, Peaxi162Scf00038g00169, Peaxi162Scf00038g00217, Peaxi162Scf00038g00218, Peaxi162Scf00038g00324, Peaxi162Scf00038g00523, Peaxi162Scf00038g00615, Peaxi162Scf00038g00714, Peaxi162Scf00038g00731, Peaxi162Scf00038g00837, Peaxi162Scf00038g01028, Peaxi162Scf00038g01036, Peaxi162Scf00038g01039, Peaxi162Scf00038g01129, Peaxi162Scf00038g01142, Peaxi162Scf00038g01239, Peaxi162Scf00038g01243,
Peaxi162Scf00038g01316, Peaxi162Scf00038g01329, Peaxi162Scf00038g01633, Peaxi162Scf00038g01640, Peaxi162Scf00038g01644, Peaxi162Scf00038g01650, Peaxi162Scf00038g01654, Peaxi162Scf00038g01715, Peaxi162Scf00038g01825, Peaxi162Scf00038g01930, Peaxi162Scf00038g01947, Peaxi162Scf00038g01951, Peaxi162Scf00038g02139, Peaxi162Scf00038g02230, Peaxi162Scf00038g02237, Peaxi162Scf00038g02246, Peaxi162Scf00038g02414, Peaxi162Scf00038g02452, Peaxi162Scf00038g02615, Peaxi162Scf00038g02631, Peaxi162Scf00038g02640, Peaxi162Scf00038g02645, Peaxi162Scf00038g02668, Peaxi162Scf00038t00101, Peaxi162Scf00038t00221,
Peaxi162Scf00039g00025, Peaxi162Scf00039g00072, Peaxi162Scf00039g00159, Peaxi162Scf00039g00233, Peaxi162Scf00039g00420, Peaxi162Scf00039g01012, Peaxi162Scf00039g01222, Peaxi162Scf00039g01233, Peaxi162Scf00040g00012, Peaxi162Scf00040g00018, Peaxi162Scf00040g00021, Peaxi162Scf00040g00025, Peaxi162Scf00040g00117, Peaxi162Scf00040g00188, Peaxi162Scf00040g00299, Peaxi162Scf00040g00421, Peaxi162Scf00040g03137, Peaxi162Scf00041g00016, Peaxi162Scf00041g00017, Peaxi162Scf00041g00131, Peaxi162Scf00041g00212, Peaxi162Scf00041g00213, Peaxi162Scf00041g00217, Peaxi162Scf00041g00229, Peaxi162Scf00041g00434,
Peaxi162Scf00041g00810, Peaxi162Scf00041g01015, Peaxi162Scf00041g01316, Peaxi162Scf00041g01317, Peaxi162Scf00041g01738, Peaxi162Scf00042g00077, Peaxi162Scf00042g00125, Peaxi162Scf00042g00183, Peaxi162Scf00042g00274, Peaxi162Scf00042g01210, Peaxi162Scf00042g01217, Peaxi162Scf00042g02513, Peaxi162Scf00042g02521, Peaxi162Scf00042g02623, Peaxi162Scf00042g02729, Peaxi162Scf00043g00065, Peaxi162Scf00043g00067, Peaxi162Scf00043g01510, Peaxi162Scf00043g01711, Peaxi162Scf00043g02919, Peaxi162Scf00043g02925, Peaxi162Scf00044g00055, Peaxi162Scf00044g00207, Peaxi162Scf00044g01820, Peaxi162Scf00044t00191,
Peaxi162Scf00044t00232, Peaxi162Scf00045g00009, Peaxi162Scf00045g00138, Peaxi162Scf00045g00165, Peaxi162Scf00045g00186, Peaxi162Scf00045g00216, Peaxi162Scf00045g00221, Peaxi162Scf00045g00226, Peaxi162Scf00045g00413, Peaxi162Scf00045g00539, Peaxi162Scf00045g00544, Peaxi162Scf00045g00629, Peaxi162Scf00045g00631, Peaxi162Scf00045g00634, Peaxi162Scf00045g00636, Peaxi162Scf00045g00637, Peaxi162Scf00045g00722, Peaxi162Scf00045g00725, Peaxi162Scf00045g00729, Peaxi162Scf00045g00821, Peaxi162Scf00045g01120, Peaxi162Scf00045g01123, Peaxi162Scf00045g01326, Peaxi162Scf00045g01332, Peaxi162Scf00045g01452,
Peaxi162Scf00045g01458, Peaxi162Scf00045g01523, Peaxi162Scf00045g01537, Peaxi162Scf00045g01734, Peaxi162Scf00045g01737, Peaxi162Scf00045g01738, Peaxi162Scf00045g01739, Peaxi162Scf00045g01740, Peaxi162Scf00045g01824, Peaxi162Scf00045g01829, Peaxi162Scf00045g01830, Peaxi162Scf00045g01837, Peaxi162Scf00045g01945, Peaxi162Scf00045g02010, Peaxi162Scf00045g02028, Peaxi162Scf00045g02036, Peaxi162Scf00045g02038, Peaxi162Scf00045g02039, Peaxi162Scf00045g02238, Peaxi162Scf00045g02241, Peaxi162Scf00045g02261, Peaxi162Scf00045g02427, Peaxi162Scf00045g02428, Peaxi162Scf00045g02525, Peaxi162Scf00045g02528,
Peaxi162Scf00046g00053, Peaxi162Scf00046g00120, Peaxi162Scf00046g00147, Peaxi162Scf00046g00155, Peaxi162Scf00046g00161, Peaxi162Scf00046g00168, Peaxi162Scf00046g00230, Peaxi162Scf00046g00248, Peaxi162Scf00046g02624, Peaxi162Scf00047g00005, Peaxi162Scf00047g00130, Peaxi162Scf00047g00131, Peaxi162Scf00047g00163, Peaxi162Scf00047g00165, Peaxi162Scf00047g00204, Peaxi162Scf00047g00217, Peaxi162Scf00047g00429, Peaxi162Scf00047g00519, Peaxi162Scf00047g00522, Peaxi162Scf00047g00631, Peaxi162Scf00047g01029, Peaxi162Scf00047g01031, Peaxi162Scf00047g01035, Peaxi162Scf00047g01232, Peaxi162Scf00047g01322,
Peaxi162Scf00047g01323, Peaxi162Scf00047g01421, Peaxi162Scf00047g01540, Peaxi162Scf00047g01611, Peaxi162Scf00047g01920, Peaxi162Scf00047g02039, Peaxi162Scf00047g02117, Peaxi162Scf00047g02132, Peaxi162Scf00047g02135, Peaxi162Scf00047g02230, Peaxi162Scf00047g02333, Peaxi162Scf00047g02451, Peaxi162Scf00047g02454, Peaxi162Scf00047g10141, Peaxi162Scf00048g00055, Peaxi162Scf00048g00184, Peaxi162Scf00048g00206, Peaxi162Scf00048g00419, Peaxi162Scf00048g00815, Peaxi162Scf00048g00816, Peaxi162Scf00048g01417, Peaxi162Scf00049g00029, Peaxi162Scf00049g00075, Peaxi162Scf00049g00149, Peaxi162Scf00049g00911,
Peaxi162Scf00049g01714, Peaxi162Scf00049g02512, Peaxi162Scf00049g02614, Peaxi162Scf00050g00141, Peaxi162Scf00050g00146, Peaxi162Scf00050g00158, Peaxi162Scf00050g00632, Peaxi162Scf00050g00633, Peaxi162Scf00050g02410, Peaxi162Scf00051g00213, Peaxi162Scf00051g00317, Peaxi162Scf00051g00911, Peaxi162Scf00051g01115, Peaxi162Scf00051g01310, Peaxi162Scf00051g01416, Peaxi162Scf00051g01715, Peaxi162Scf00051g02115, Peaxi162Scf00052g00092, Peaxi162Scf00052g00098, Peaxi162Scf00052g00119, Peaxi162Scf00052g00121, Peaxi162Scf00052g00147, Peaxi162Scf00052g00210, Peaxi162Scf00052g01012, Peaxi162Scf00052g01611,
Peaxi162Scf00052g02118, Peaxi162Scf00052g02120, Peaxi162Scf00053g00199, Peaxi162Scf00053g00315, Peaxi162Scf00053g00528, Peaxi162Scf00053g01410, Peaxi162Scf00054g00047, Peaxi162Scf00054g00098, Peaxi162Scf00054g00213, Peaxi162Scf00054g01110, Peaxi162Scf00054g02115, Peaxi162Scf00055g00073, Peaxi162Scf00055g00142, Peaxi162Scf00055g00161, Peaxi162Scf00055g01910, Peaxi162Scf00055g02312, Peaxi162Scf00055g02313, Peaxi162Scf00056g00004, Peaxi162Scf00056g00015, Peaxi162Scf00056g00025, Peaxi162Scf00056g00102, Peaxi162Scf00057g00020, Peaxi162Scf00057g00095, Peaxi162Scf00057g00227, Peaxi162Scf00057g00229,
Peaxi162Scf00057g00421, Peaxi162Scf00057g00427, Peaxi162Scf00057g00511, Peaxi162Scf00057g02234, Peaxi162Scf00057g02525, Peaxi162Scf00057g02526, Peaxi162Scf00058g00033, Peaxi162Scf00058g00086, Peaxi162Scf00058g00206, Peaxi162Scf00058g00236, Peaxi162Scf00058g00263, Peaxi162Scf00058g00268, Peaxi162Scf00058g00294, Peaxi162Scf00058g00317, Peaxi162Scf00058g01219, Peaxi162Scf00058g01717, Peaxi162Scf00058g02017, Peaxi162Scf00058g02111, Peaxi162Scf00058g02710, Peaxi162Scf00059g00069, Peaxi162Scf00059g00185, Peaxi162Scf00059g00217, Peaxi162Scf00059g00317, Peaxi162Scf00059g01918, Peaxi162Scf00059t00191,
Peaxi162Scf00060g00017, Peaxi162Scf00060g00023, Peaxi162Scf00060g00123, Peaxi162Scf00060g00125, Peaxi162Scf00060g00211, Peaxi162Scf00060g00251, Peaxi162Scf00060g00434, Peaxi162Scf00060g01215, Peaxi162Scf00060g02315, Peaxi162Scf00060g02815, Peaxi162Scf00061g00208, Peaxi162Scf00061g00228, Peaxi162Scf00061g02912, Peaxi162Scf00061g03010, Peaxi162Scf00062g00056, Peaxi162Scf00062g00069, Peaxi162Scf00062g00099, Peaxi162Scf00062g00128, Peaxi162Scf00062g00131, Peaxi162Scf00062g00138, Peaxi162Scf00062g00142, Peaxi162Scf00062g00172, Peaxi162Scf00062g00224, Peaxi162Scf00062g00230, Peaxi162Scf00062g00420,
Peaxi162Scf00062g00710, Peaxi162Scf00062g00920, Peaxi162Scf00062g00929, Peaxi162Scf00062g01021, Peaxi162Scf00062g01316, Peaxi162Scf00062g01417, Peaxi162Scf00062g01918, Peaxi162Scf00062g01924, Peaxi162Scf00062g02212, Peaxi162Scf00062g02314, Peaxi162Scf00063g00121, Peaxi162Scf00063g00211, Peaxi162Scf00063g00310, Peaxi162Scf00063g00311, Peaxi162Scf00063g00612, Peaxi162Scf00063g02424, Peaxi162Scf00064g00006, Peaxi162Scf00064g00021, Peaxi162Scf00064g00024, Peaxi162Scf00064g00056, Peaxi162Scf00064g00217, Peaxi162Scf00064g00324, Peaxi162Scf00064g00329, Peaxi162Scf00064g00526, Peaxi162Scf00064g00530,
Peaxi162Scf00064g00531, Peaxi162Scf00064g00738, Peaxi162Scf00064g00829, Peaxi162Scf00064g01121, Peaxi162Scf00064g01212, Peaxi162Scf00064g01427, Peaxi162Scf00064g01529, Peaxi162Scf00064g01822, Peaxi162Scf00064g02019, Peaxi162Scf00065g00021, Peaxi162Scf00065g00041, Peaxi162Scf00065g00077, Peaxi162Scf00065g00099, Peaxi162Scf00065g00101, Peaxi162Scf00065g00124, Peaxi162Scf00065g00138, Peaxi162Scf00065g00324, Peaxi162Scf00065g00326, Peaxi162Scf00065g00514, Peaxi162Scf00065g00519, Peaxi162Scf00065g00520, Peaxi162Scf00065g01031, Peaxi162Scf00065g01216, Peaxi162Scf00065g01430, Peaxi162Scf00065g01522,
Peaxi162Scf00066g00021, Peaxi162Scf00066g00224, Peaxi162Scf00066g00423, Peaxi162Scf00066g00524, Peaxi162Scf00066g00912, Peaxi162Scf00066g01218, Peaxi162Scf00066g01518, Peaxi162Scf00066g01630, Peaxi162Scf00066g01631, Peaxi162Scf00066g01714, Peaxi162Scf00066g01932, Peaxi162Scf00066g01936, Peaxi162Scf00067g00104, Peaxi162Scf00067g00121, Peaxi162Scf00067g00244, Peaxi162Scf00067g00254, Peaxi162Scf00067g00621, Peaxi162Scf00067g01414, Peaxi162Scf00067g01613, Peaxi162Scf00067g01614, Peaxi162Scf00067g01920, Peaxi162Scf00067g02114, Peaxi162Scf00067g02523, Peaxi162Scf00067g10116, Peaxi162Scf00068g00034,
Peaxi162Scf00068g00247, Peaxi162Scf00068g01810, Peaxi162Scf00068g02114, Peaxi162Scf00068g02117, Peaxi162Scf00068g02311, Peaxi162Scf00068g02417, Peaxi162Scf00069g00011, Peaxi162Scf00069g00117, Peaxi162Scf00069g00162, Peaxi162Scf00069g00185, Peaxi162Scf00069g00197, Peaxi162Scf00069g00212, Peaxi162Scf00069g00214, Peaxi162Scf00069g00319, Peaxi162Scf00069g01214, Peaxi162Scf00069g01325, Peaxi162Scf00069g01428, Peaxi162Scf00069g01510, Peaxi162Scf00069g01513, Peaxi162Scf00069g01628, Peaxi162Scf00069g01731, Peaxi162Scf00069g01733, Peaxi162Scf00069g01925, Peaxi162Scf00069g02021, Peaxi162Scf00069g02130,
Peaxi162Scf00069g02234, Peaxi162Scf00069g02239, Peaxi162Scf00069g02244, Peaxi162Scf00069g02248, Peaxi162Scf00070g00017, Peaxi162Scf00070g00037, Peaxi162Scf00070g00123, Peaxi162Scf00071g00002, Peaxi162Scf00071g00026, Peaxi162Scf00071g00033, Peaxi162Scf00071g00045, Peaxi162Scf00071g00062, Peaxi162Scf00071g00066, Peaxi162Scf00071g00084, Peaxi162Scf00071g00088, Peaxi162Scf00071g00119, Peaxi162Scf00071g00135, Peaxi162Scf00071g00138, Peaxi162Scf00071g00158, Peaxi162Scf00071g00201, Peaxi162Scf00071g00258, Peaxi162Scf00071g00313, Peaxi162Scf00071g00426, Peaxi162Scf00071g00530, Peaxi162Scf00071g00535
